Organism: Lachancea mirantina. Proteins placed by automatic annotation (unreviewed entries).

Sub-pathway: pyridoxal 5'-phosphate from pyridoxine 5'-phosphate
Step 1 of 1: pyridoxal 5'-phosphate synthase (EC 1.4.3.5). Genes: LAMI_0H08020G (A0A1G4KFT5)
  pyridoxine 5'-phosphate + O2 = pyridoxal 5'-phosphate + H2O2 [RHEA:15149]
  pyridoxamine 5'-phosphate + O2 + H2O = pyridoxal 5'-phosphate + H2O2 + NH4(+) [RHEA:15817]

Pathway: pyridoxal 5'-phosphate salvage (cofactor metabolism) in Lachancea mirantina.
